Terpenoid backbone biosynthesis - Candidatus Borrelia rubricentralis P9F1
KEGG pathway brur00900
Organism: Candidatus Borrelia rubricentralis P9F1 (Prokaryotes > Bacteria > Spirochaetota > Spirochaetales)
Projected from a reference pathway through KEGG orthologs, so not all of it need apply to this organism.
Only part of this genome's gene assignments is listed here.
Class: Metabolism > Metabolism of terpenoids and polyketides

## Reactions
  (R)-Mevalonate => (R)-5-Phosphomevalonate. ATP + (R)-Mevalonate <=> ADP + (R)-5-Phosphomevalonate (R02245, EC 2.7.1.36). Catalysed by mevalonate kinase: mvk (QYZ68_03535).
